MapMan bin: Vesicle trafficking > Golgi-ER retrograde trafficking > protein cargo receptor activities > K/HDEL-signature cargo receptor (ERD2)
Species: Zoysia japonica ssp. nagirizaki
Database: MapMan bin assignment (PLAZA 5.0)
Identifier: 22.2.2.4
Parent bin: Vesicle trafficking > Golgi-ER retrograde trafficking > protein cargo receptor activities

Genes assigned to this bin (2):
- Zjn_sc00027.1.g03940.1.sm.mkhc
- Zjn_sc00052.1.g01260.1.cf.mkhc
